Pathway: Ribosome - Actinomadura welshii
KEGG pathway aws03010
Organism: Actinomadura welshii (Prokaryotes > Bacteria > Actinomycetota > Actinomadura)
Derived from the reference map by orthology, which does not show that the pathway is active here.
Class: Genetic Information Processing > Translation

## Genes
- rplA (ACN3XK_57700): large subunit ribosomal protein L1 [K02863]
- rplA (ACN3XK_58320): large subunit ribosomal protein L1 [K02863]
- rplJ (ACN3XK_57675): large subunit ribosomal protein L10 [K02864]
- rplJ (ACN3XK_58295): large subunit ribosomal protein L10 [K02864]
- rplK (ACN3XK_57705): large subunit ribosomal protein L11 [K02867]
- rplK (ACN3XK_58325): large subunit ribosomal protein L11 [K02867]
- rplN (ACN3XK_57460): large subunit ribosomal protein L14 [K02874]
- rplN (ACN3XK_58005): large subunit ribosomal protein L14 [K02874]
- rplO (ACN3XK_57415): large subunit ribosomal protein L15 [K02876]
- rplO (ACN3XK_57960): large subunit ribosomal protein L15 [K02876]
- rplP (ACN3XK_57475): large subunit ribosomal protein L16 [K02878]
- rplP (ACN3XK_58020): large subunit ribosomal protein L16 [K02878]
- rplQ (ACN3XK_57345): large subunit ribosomal protein L17 [K02879]
- rplQ (ACN3XK_57890): large subunit ribosomal protein L17 [K02879]
- rplR (ACN3XK_57430): large subunit ribosomal protein L18 [K02881]
- rplR (ACN3XK_57975): large subunit ribosomal protein L18 [K02881]
- rplT (ACN3XK_34295): large subunit ribosomal protein L20 [K02887]
- rplT (ACN3XK_34905): large subunit ribosomal protein L20 [K02887]
- rplU (ACN3XK_17710): large subunit ribosomal protein L21 [K02888]
- rplU (ACN3XK_18330): large subunit ribosomal protein L21 [K02888]
- rplV (ACN3XK_57485): large subunit ribosomal protein L22 [K02890]
- rplV (ACN3XK_58030): large subunit ribosomal protein L22 [K02890]
- rplW (ACN3XK_57500): large subunit ribosomal protein L23 [K02892]
- rplW (ACN3XK_58045): large subunit ribosomal protein L23 [K02892]
- rplX (ACN3XK_57455): large subunit ribosomal protein L24 [K02895]
- rplX (ACN3XK_58000): large subunit ribosomal protein L24 [K02895]
- ACN3XK_12605: 50S ribosomal protein L25/general stress protein Ctc [K02897]
- rpmA (ACN3XK_17715): large subunit ribosomal protein L27 [K02899]
- rpmA (ACN3XK_18335): large subunit ribosomal protein L27 [K02899]
- rpmB (ACN3XK_44700): large subunit ribosomal protein L28 [K02902]
- rpmB (ACN3XK_45590): large subunit ribosomal protein L28 [K02902]
- rpmC (ACN3XK_57470): large subunit ribosomal protein L29 [K02904]
- rpmC (ACN3XK_58015): large subunit ribosomal protein L29 [K02904]
- rplC (ACN3XK_57510): large subunit ribosomal protein L3 [K02906]
- rplC (ACN3XK_58055): large subunit ribosomal protein L3 [K02906]
- rpmD (ACN3XK_57420): large subunit ribosomal protein L30 [K02907]
- rpmD (ACN3XK_57965): large subunit ribosomal protein L30 [K02907]
- rpmE (ACN3XK_51555): large subunit ribosomal protein L31 [K02909]
- rpmE (ACN3XK_52445): large subunit ribosomal protein L31 [K02909]
- rpmF (ACN3XK_44665): large subunit ribosomal protein L32 [K02911]
- rpmF (ACN3XK_45550): large subunit ribosomal protein L32 [K02911]
- rpmG (ACN3XK_57775): large subunit ribosomal protein L33 [K02913]
- rpmG (ACN3XK_58400): large subunit ribosomal protein L33 [K02913]
- rpmH (ACN3XK_64165): large subunit ribosomal protein L34 [K02914]
- rpmH (ACN3XK_64260): large subunit ribosomal protein L34 [K02914]
- rpmI (ACN3XK_34300): large subunit ribosomal protein L35 [K02916]
- rpmI (ACN3XK_34910): large subunit ribosomal protein L35 [K02916]
- rpmJ (ACN3XK_57370): large subunit ribosomal protein L36 [K02919]
- rpmJ (ACN3XK_57915): large subunit ribosomal protein L36 [K02919]
- rplE (ACN3XK_57450): large subunit ribosomal protein L5 [K02931]
- rplE (ACN3XK_57995): large subunit ribosomal protein L5 [K02931]
- rplL (ACN3XK_57670): large subunit ribosomal protein L7/L12 [K02935]
- rplL (ACN3XK_58290): large subunit ribosomal protein L7/L12 [K02935]
- rplI (ACN3XK_63710): large subunit ribosomal protein L9 [K02939]
- rplI (ACN3XK_63940): large subunit ribosomal protein L9 [K02939]
- rpsA (ACN3XK_38155): small subunit ribosomal protein S1 [K02945]
- rpsA (ACN3XK_39900): small subunit ribosomal protein S1 [K02945]
- rpsK (ACN3XK_57360): small subunit ribosomal protein S11 [K02948]
- rpsK (ACN3XK_57905): small subunit ribosomal protein S11 [K02948]
- rpsL (ACN3XK_57535): small subunit ribosomal protein S12 [K02950]
- rpsL (ACN3XK_58080): small subunit ribosomal protein S12 [K02950]
- rpsM (ACN3XK_57365): small subunit ribosomal protein S13 [K02952]
- rpsM (ACN3XK_57910): small subunit ribosomal protein S13 [K02952]
- rpsO (ACN3XK_42385): small subunit ribosomal protein S15 [K02956]
- rpsO (ACN3XK_44070): small subunit ribosomal protein S15 [K02956]
- rpsP (ACN3XK_44590): small subunit ribosomal protein S16 [K02959]
- rpsP (ACN3XK_45495): small subunit ribosomal protein S16 [K02959]
- rpsQ (ACN3XK_57465): small subunit ribosomal protein S17 [K02961]
- rpsQ (ACN3XK_58010): small subunit ribosomal protein S17 [K02961]
- rpsR (ACN3XK_63715): small subunit ribosomal protein S18 [K02963]
- rpsR (ACN3XK_63945): small subunit ribosomal protein S18 [K02963]
- rpsS (ACN3XK_57490): small subunit ribosomal protein S19 [K02965]
- rpsS (ACN3XK_58035): small subunit ribosomal protein S19 [K02965]
- rpsB (ACN3XK_44520): small subunit ribosomal protein S2 [K02967]
- rpsB (ACN3XK_45425): small subunit ribosomal protein S2 [K02967]
- rpsC (ACN3XK_57480): small subunit ribosomal protein S3 [K02982]
- rpsC (ACN3XK_58025): small subunit ribosomal protein S3 [K02982]
- rpsD (ACN3XK_50140): small subunit ribosomal protein S4 [K02986]
- rpsD (ACN3XK_50835): small subunit ribosomal protein S4 [K02986]
- rpsD (ACN3XK_57355): small subunit ribosomal protein S4 [K02986]
- rpsD (ACN3XK_57900): small subunit ribosomal protein S4 [K02986]
- rpsE (ACN3XK_57425): small subunit ribosomal protein S5 [K02988]
- rpsE (ACN3XK_57970): small subunit ribosomal protein S5 [K02988]
- rpsF (ACN3XK_63725): small subunit ribosomal protein S6 [K02990]
- rpsF (ACN3XK_63955): small subunit ribosomal protein S6 [K02990]
- rpsG (ACN3XK_57530): small subunit ribosomal protein S7 [K02992]
- rpsG (ACN3XK_58075): small subunit ribosomal protein S7 [K02992]
- rpsH (ACN3XK_57440): small subunit ribosomal protein S8 [K02994]
- rpsH (ACN3XK_57985): small subunit ribosomal protein S8 [K02994]
- rpsI (ACN3XK_57315): small subunit ribosomal protein S9 [K02996]
- rpsI (ACN3XK_57860): small subunit ribosomal protein S9 [K02996]
